One subsystem of EMBL GEMs Isosphaera pallida ATCC 43644, a genome-scale metabolic model of Isosphaera pallida ATCC 43644: 3 reactions and 2 genes.
The model file names no subsystems; reactions are grouped by the subsystem or pathway that their identifiers have in BiGG, VMH, KEGG or MetaCyc, so a group may be only a fragment of its pathway.

1. HPA permease
   H+ [periplasm] + 3 Hydroxyphenylacetic acid [periplasm] -> H+ [cytosol] + 3 Hydroxyphenylacetic acid [cytosol]
   Genes: WP_013565092.1

2. HPA monooxygenase, EC 1.14.14.9
   H+ + Nicotinamide adenine dinucleotide - reduced + O2 + 3 Hydroxyphenylacetic acid -> H2O + Nicotinamide adenine dinucleotide + 3-4-Dihydroxyphenylacetate  (cytosol)

3. Phenylacetic acid transport via outer membrane porin
   Phenylacetic acid [extracellular space] <-> Phenylacetic acid [periplasm]
   Genes: WP_013563218.1

Genes: WP_013565092.1, WP_013563218.1

Subsystem: Aromatic Acid Breakdown